# External stimuli response > virus > tobamovirus multiplication > small GTPase (ARL8)

Organism: Trochodendron aralioides
Source: MapMan bin assignment (PLAZA 5.0)

Genes assigned to this bin (7):
- TAR376G0173
- TAR625G0098
- TAR381G1139
- TAR622G1084
- TAR374G1703
- TAR628G0907
- TAR629G0044

Identifier: 26.11.2.4
Parent bin: External stimuli response > virus > tobamovirus multiplication
